A KEGG organism pathway
Organism: Methylotuvimicrobium alcaliphilum (Prokaryotes > Bacteria > other Gammaproteobacteria > Methylotuvimicrobium)
Projected from a reference pathway through KEGG orthologs, so not all of it need apply to this organism.

Reaction sequence 1
1) L-Valine <=> 3-Methyl-2-oxobutanoic acid. L-Valine + 2-Oxoglutarate <=> 3-Methyl-2-oxobutanoic acid + L-Glutamate (R01214, EC 2.6.1.42). Catalysed by branched-chain amino acid aminotransferase: ilvE (MEALZ_2665).
2) 3-Methyl-2-oxobutanoic acid => 2-Dehydropantoate. 5,10-Methylenetetrahydrofolate + 3-Methyl-2-oxobutanoic acid + H2O <=> Tetrahydrofolate + 2-Dehydropantoate (R01226, EC 2.1.2.11). Catalysed by 3-methyl-2-oxobutanoate hydroxymethyltransferase: panB (MEALZ_0667).
3) 2-Dehydropantoate <=> (R)-Pantoate. (R)-Pantoate + NADP+ <=> 2-Dehydropantoate + NADPH + H+ (R02472, EC 1.1.1.169). Catalysed by 2-dehydropantoate 2-reductase: MEALZ_0776.
4) New starting compound: L-Aspartate => beta-Alanine. L-Aspartate <=> beta-Alanine + CO2 (R00489, EC 4.1.1.11). Catalysed by aspartate 1-decarboxylase: panD (MEALZ_0665).
5) (R)-Pantoate + beta-Alanine => Pantothenate. ATP + (R)-Pantoate + beta-Alanine <=> AMP + Diphosphate + Pantothenate (R02473, EC 6.3.2.1). Catalysed by pantoate--beta-alanine ligase: panC (MEALZ_0666).

Reaction sequence 2
1) Pantothenate => D-4'-Phosphopantothenate. ATP + Pantothenate <=> ADP + D-4'-Phosphopantothenate (R03018, EC 2.7.1.33). Catalysed by type III pantothenate kinase: MEALZ_1919.
2) D-4'-Phosphopantothenate => (R)-4'-Phosphopantothenoyl-L-cysteine. CTP + D-4'-Phosphopantothenate + L-Cysteine <=> CMP + Diphosphate + (R)-4'-Phosphopantothenoyl-L-cysteine (R04231, EC 6.3.2.5). Catalysed by phosphopantothenoylcysteine decarboxylase / phosphopantothenate---cysteine ligase: coaB (MEALZ_0130).
3) (R)-4'-Phosphopantothenoyl-L-cysteine => Pantetheine 4'-phosphate. (R)-4'-Phosphopantothenoyl-L-cysteine <=> Pantetheine 4'-phosphate + CO2 (R03269, EC 4.1.1.36). Catalysed by phosphopantothenoylcysteine decarboxylase / phosphopantothenate---cysteine ligase: coaB.
4) Pantetheine 4'-phosphate <=> Dephospho-CoA. ATP + Pantetheine 4'-phosphate <=> Diphosphate + Dephospho-CoA (R03035, EC 2.7.7.3). Catalysed by pantetheine-phosphate adenylyltransferase: coaD (MEALZ_0928).
5) Dephospho-CoA => CoA. ATP + Dephospho-CoA <=> ADP + CoA (R00130, EC 2.7.1.24). Catalysed by dephospho-CoA kinase: coaE (MEALZ_0681).

Further reactions
  Pantetheine 4'-phosphate <=> Dephospho-CoA. Dephospho-CoA + H2O <=> Pantetheine 4'-phosphate + AMP (R03036, EC 3.6.1.9). Catalysed by nucleoside triphosphate diphosphatase: mazG (MEALZ_2381).
  CoA + Apo-[acyl-carrier protein] => Acyl-carrier protein + Adenosine 3',5'-bisphosphate. CoA + Apo-[acyl-carrier protein] <=> Adenosine 3',5'-bisphosphate + Acyl-carrier protein (R01625, EC 2.7.8.-). Catalysed by 4'-phosphopantetheinyl transferase: MEALZ_1531, MEALZ_2902.
  Pyruvate => (S)-2-Acetolactate. (S)-2-Acetolactate + CO2 <=> 2 Pyruvate (R00226, EC 2.2.1.6). Catalysed by acetolactate synthase I/II/III large subunit: ilvI (MEALZ_3316); acetolactate synthase I/III small subunit: ilvH (MEALZ_3315).
  (S)-2-Acetolactate => (R)-2,3-Dihydroxy-3-methylbutanoate. (R)-2,3-Dihydroxy-3-methylbutanoate + NADP+ <=> (S)-2-Acetolactate + NADPH + H+ (R04439, EC 1.1.1.86). Catalysed by ketol-acid reductoisomerase: ilvC (MEALZ_3314).
  (R)-2,3-Dihydroxy-3-methylbutanoate => 3-Methyl-2-oxobutanoic acid. (R)-2,3-Dihydroxy-3-methylbutanoate <=> 3-Methyl-2-oxobutanoic acid + H2O (R04441, EC 4.2.1.9). Catalysed by dihydroxy-acid dehydratase: ilvD (MEALZ_1795).
  Pantetheine => Pantetheine 4'-phosphate. ATP + Pantetheine <=> ADP + Pantetheine 4'-phosphate (R02971, EC 2.7.1.33). Catalysed by type III pantothenate kinase: MEALZ_1919.
  N-((R)-Pantothenoyl)-L-cysteine => (R)-4'-Phosphopantothenoyl-L-cysteine. ATP + N-((R)-Pantothenoyl)-L-cysteine <=> ADP + (R)-4'-Phosphopantothenoyl-L-cysteine (R04391, EC 2.7.1.33). Catalysed by type III pantothenate kinase: MEALZ_1919.

Compounds on the reference map, across all species
CoA; Pyruvate; L-Aspartate; Adenosine 3',5'-bisphosphate; L-Cysteine; beta-Alanine; Uracil; 3-Methyl-2-oxobutanoic acid; L-Valine; Acyl-carrier protein; 5,6-Dihydrouracil; (R)-Pantoate; Spermine; Pantetheine; Pantothenate; Dephospho-CoA; 2-Dehydropantoate; (R)-4-Dehydropantoate; (R)-3,3-Dimethylmalate; Pantetheine 4'-phosphate; 3-Ureidopropionate; D-4'-Phosphopantothenate; Apo-[acyl-carrier protein]; N-((R)-Pantothenoyl)-L-cysteine; (R)-2,3-Dihydroxy-3-methylbutanoate; (R)-4'-Phosphopantothenoyl-L-cysteine; 3-Aminopropanal; Pantothenol; (S)-2-Acetolactate; (R)-4-Phosphopantoate

Name of this pathway: Pantothenate and CoA biosynthesis - Methylotuvimicrobium alcaliphilum
KEGG pathway mah00770
Class: Metabolism > Metabolism of cofactors and vitamins

Modules complete in this genome
  Valine/isoleucine biosynthesis, pyruvate => valine / 2-oxobutanoate => isoleucine (M00019)
  Pantothenate biosynthesis, valine/L-aspartate => pantothenate (M00119)
  Coenzyme A biosynthesis, pantothenate => CoA (M00120)

Related pathways
  Glycolysis / Gluconeogenesis; Pyrimidine metabolism; Alanine, aspartate and glutamate metabolism; Cysteine and methionine metabolism; Arginine and proline metabolism; beta-Alanine metabolism; Propanoate metabolism
